L-serine biosynthesis II

Organism: Sphagnum fallax
Source: SfallaxCyc enzyme list, placed on PMN pathways by enzyme name (computationally predicted pathway/genome database)
The source copy stores no step order; order and directions below are inferred from shared metabolites.

Identifier: PWY-8011
Synonyms: glycerate–serine pathway
Pathway class: L-serine Biosynthesis
Linked pathways: 3-phospho-D-glycerate -> glycolysis IV (plant cytosol)
Expected taxonomic range: Viridiplantae
Expected taxonomic range: Viridiplantae
References: PMID 29593770, 10970181, 9177031, 21205613, 23098902, 13385257, 4315933

Summary (from the reference record of this pathway):
General Background L-serine biosynthesis is a major metabolic pathway in many organisms. Its end product, L-serine, is not only used in protein synthesis, but also as a precursor for the biosynthesis of glycine, cysteine, tryptophan, and phospholipids. In addition, it directly or indirectly serves as a source of one-carbon units for the biosynthesis of various compounds. Three different L-serine biosynthetic pathways operate in plants. The best studied pathway occurs in relation to photorespiration, where serine is formed from two molecules of glycine. Another pathway, which operates in plastids and forms 3-phosphooxypyruvate as an intermediate, is described in L-serine biosynthesis I. The third pathway, described here, is initiated in the cytosol and involves a (R)-glycerate intermediate. Sbout This Pathway The glycerate–serine pathway is initiated in the cytosol by the enzyme EC 3.1.3.38, 3-phosphoglycerate phosphatase (PGA phosphatase). This enzyme, which has been described in 1971 [PMID 10970181], has not been studied since and the gene encoding it is not known yet. The enzyme has a broad specificity, but 3-phospho-D-glycerate is its preferred substrate. It is confined to the cytosol and is active at low pH (optimum pH 5.9). Its activity was found high in a C4 plant (sorghum), where serine formation via the photorespiratory pathway is very limited due to a low or absent photorespiration. So far PGA phosphatase has only been reported from plants. The second step of the pathway is catalyzed by isoforms of glycerate dehydrogenase/hydroxypyruvate reductases (HPRs). Three isoforms of hydroxypyruvate reductase have been described in plants - a peroxisomal form (HPR1) [PMID 9177031], a cytosolic form (HPR2) [PMID 3548703, 3281657, 16667010, 2039466, 18952776], and a plastidal form (HPR3) [PMID 16666441, 21205613]. While the cytosolic isoform is the most relevant to this cytosolic pathway, it is not impossible that the pathway occurs under certain conditions also in the peroxisome or plastid [PMID 29593770]. Enzymes catalyzing the last step of the pathway, aminotransferases that form L-serine from hydroxypyruvate, exist in the peroxisome, cytosol and plastid [PMID 21205613]. The reaction can proceed with either L-alanine (EC 2.6.1.51, serine—pyruvate transaminase) or glycine (EC 2.6.1.45, serine—glyoxylate transaminase) as the amino group donor. The Arabidopsis enzyme AGT1, which is classified as EC 2.6.1.14, asparagine—oxo-acid transaminase, can transaminate hydroxypyruvate using L-alanine, L-asparagine, glycine and other amino acids [PMID 23098902]. While the first enzyme of the pathway has so far been described only from plants, the later steps of the pathway, resulting in the production of L-serine from (R)-glycerate, have been described from animals [PMID 13385257] and bacteria [PMID 4315933].

Reactions in order:
1. H2O + 3-phospho-D-glycerate => D-glycerate + phosphate (EC 3.1.3.38; 3-PHOSPHOGLYCERATE-PHOSPHATASE-RXN; location: periplasm (sensu Gram-negative Bacteria))
   no enzyme is linked to this step in the database
2. D-glycerate + NAD(P)+ <=> hydroxypyruvate + NAD(P)H + H+ (EC 1.1.1.81; HYDROXYPYRUVATE-REDUCTASE-RXN)
   enzyme: hydroxypyruvate reductase, encoded by Sphfalx01G082900, Sphfalx08G072400
3. glycine + hydroxypyruvate <=> glyoxylate + L-serine (EC 2.6.1.45; SERINE-GLYOXYLATE-AMINOTRANSFERASE-RXN)
   enzyme: serine-glyoxylate aminotransferase, encoded by Sphfalx15G090600, Sphfalx04G057100
4. L-alanine + hydroxypyruvate <=> pyruvate + L-serine (EC 2.6.1.51; SERINE--PYRUVATE-AMINOTRANSFERASE-RXN)
   no enzyme is linked to this step in the database
   follows step 2

Genes (4): Sphfalx01G082900, Sphfalx08G072400, Sphfalx15G090600, Sphfalx04G057100
